# Novobiocin biosynthesis - Shewanella carassii
KEGG pathway scaa00401
Organism: Shewanella carassii (Prokaryotes > Bacteria > other Gammaproteobacteria > Shewanella)
Derived from the reference map by orthology, which does not show that the pathway is active here.
Only part of this genome's gene assignments is listed here.
Class: Metabolism > Biosynthesis of other secondary metabolites

## Reactions
* L-Tyrosine <=> 3-(4-Hydroxyphenyl)pyruvate. L-Tyrosine + 2-Oxoglutarate <=> 3-(4-Hydroxyphenyl)pyruvate + L-Glutamate (R00734, EC 2.6.1.1, 2.6.1.9). Catalysed by aspartate aminotransferase: aspC_1 (TUM17387_19490), aspC_2 (TUM17387_19790); histidinol-phosphate aminotransferase: hisC_1 (TUM17387_10040), hisC_2 (TUM17387_18130).
* Prephenate => 3-(4-Hydroxyphenyl)pyruvate. Prephenate + NAD+ <=> 3-(4-Hydroxyphenyl)pyruvate + CO2 + NADH + H+ (R01728, EC 1.3.1.12). Catalysed by chorismate mutase / prephenate dehydrogenase: tyrA (TUM17387_11450).
